Pathway: Peptidoglycan biosynthesis - Candidatus Pantoea soli
KEGG pathway pdis00550
Organism: Candidatus Pantoea soli (Prokaryotes > Bacteria > Enterobacteria > Pantoea)
Genes are placed on KEGG's reference pathway by orthology. The organism may not use every step.
Class: Metabolism > Glycan biosynthesis and metabolism

Peptidoglycan is a macromolecule made of long aminosugar strands cross-linked by short peptides. It forms the cell wall in bacteria surrounding the cytoplasmic membrane. The glycan strands are typically comprised of repeating N-acetylglucosamine (GlcNAc) and N-acetylmuramic acid (MurNAc) disaccharides. Each MurNAc is linked to a peptide of three to five amino acid residues. Disaccharide subunits are first assembled on the cytoplasmic side of the bacterial membrane on a polyisoprenoid anchor (lipid I and II). Polymerization of disaccharide subunits by transglycosylases and cross-linking of glycan strands by transpeptidases occur on the other side of the membrane. Bacterial cell wall biosynthesis inhibitors form a major class of antibiotics.

Reactions
UDP-N-acetyl-alpha-D-glucosamine => UDP-N-acetyl-3-(1-carboxyvinyl)-D-glucosamine. Phosphoenolpyruvate + UDP-N-acetyl-alpha-D-glucosamine <=> UDP-N-acetyl-3-(1-carboxyvinyl)-D-glucosamine + Orthophosphate (R00660, EC 2.5.1.7). Catalysed by UDP-N-acetylglucosamine 1-carboxyvinyltransferase: murA (D8B20_02035).
UDP-N-acetyl-3-(1-carboxyvinyl)-D-glucosamine => UDP-N-acetylmuramate. UDP-N-acetylmuramate + NAD+ <=> UDP-N-acetyl-3-(1-carboxyvinyl)-D-glucosamine + NADH + H+ (R03191, EC 1.3.1.98). Catalysed by UDP-N-acetylmuramate dehydrogenase: D8B20_00915.
UDP-N-acetylmuramate => UDP-N-acetylmuramoyl-L-alanine. ATP + UDP-N-acetylmuramate + L-Alanine <=> ADP + Orthophosphate + UDP-N-acetylmuramoyl-L-alanine (R03193, EC 6.3.2.8). Catalysed by UDP-N-acetylmuramate--alanine ligase: D8B20_03300.
UDP-N-acetylmuramoyl-L-alanine => UDP-N-acetylmuramoyl-L-alanyl-D-glutamate. ATP + UDP-N-acetylmuramoyl-L-alanine + D-Glutamate <=> ADP + Orthophosphate + UDP-N-acetylmuramoyl-L-alanyl-D-glutamate (R02783, EC 6.3.2.9). Catalysed by UDP-N-acetylmuramoylalanine--D-glutamate ligase: D8B20_03285.
UDP-N-acetylmuramoyl-L-alanyl-gamma-D-glutamyl-L-lysine + D-Alanyl-D-alanine => UDPMurNAc(oyl-L-Ala-D-gamma-Glu-L-Lys-D-Ala-D-Ala). ATP + UDP-N-acetylmuramoyl-L-alanyl-gamma-D-glutamyl-L-lysine + D-Alanyl-D-alanine <=> ADP + Orthophosphate + UDPMurNAc(oyl-L-Ala-D-gamma-Glu-L-Lys-D-Ala-D-Ala) (R04573, EC 6.3.2.10). Catalysed by UDP-N-acetylmuramoyl-tripeptide--D-alanyl-D-alanine ligase: D8B20_03275.
UDPMurNAc(oyl-L-Ala-D-gamma-Glu-L-Lys-D-Ala-D-Ala) + di-trans,poly-cis-Undecaprenyl phosphate => MurAc(oyl-L-Ala-D-gamma-Glu-L-Lys-D-Ala-D-Ala)-diphospho-undecaprenol. UDPMurNAc(oyl-L-Ala-D-gamma-Glu-L-Lys-D-Ala-D-Ala) + di-trans,poly-cis-Undecaprenyl phosphate <=> UMP + MurAc(oyl-L-Ala-D-gamma-Glu-L-Lys-D-Ala-D-Ala)-diphospho-undecaprenol (R05629, EC 2.7.8.13). Catalysed by phospho-N-acetylmuramoyl-pentapeptide-transferase: D8B20_03280.
MurAc(oyl-L-Ala-D-gamma-Glu-L-Lys-D-Ala-D-Ala)-diphospho-undecaprenol => Undecaprenyl-diphospho-N-acetylmuramoyl-(N-acetylglucosamine)-L-alanyl-gamma-D-glutamyl-L-lysyl-D-alanyl-D-alanine. MurAc(oyl-L-Ala-D-gamma-Glu-L-Lys-D-Ala-D-Ala)-diphospho-undecaprenol + UDP-N-acetyl-alpha-D-glucosamine <=> Undecaprenyl-diphospho-N-acetylmuramoyl-(N-acetylglucosamine)-L-alanyl-gamma-D-glutamyl-L-lysyl-D-alanyl-D-alanine + UDP (R05662, EC 2.4.1.227). Catalysed by UDP-N-acetylglucosamine--N-acetylmuramyl-(pentapeptide) pyrophosphoryl-undecaprenol N-acetylglucosamine transferase: murG (D8B20_03295).
UDP-N-acetylmuramoyl-L-alanyl-D-glutamate => UDP-N-acetylmuramoyl-L-alanyl-gamma-D-glutamyl-meso-2,6-diaminopimelate. ATP + UDP-N-acetylmuramoyl-L-alanyl-D-glutamate + meso-2,6-Diaminoheptanedioate <=> ADP + Orthophosphate + UDP-N-acetylmuramoyl-L-alanyl-gamma-D-glutamyl-meso-2,6-diaminopimelate (R02788, EC 6.3.2.13). Catalysed by UDP-N-acetylmuramoyl-L-alanyl-D-glutamate--2,6-diaminopimelate ligase: D8B20_03270.
UDP-N-acetylmuramoyl-L-alanyl-gamma-D-glutamyl-meso-2,6-diaminopimelate + D-Alanyl-D-alanine => UDP-N-acetylmuramoyl-L-alanyl-D-glutamyl-6-carboxy-L-lysyl-D-alanyl-D-alanine. ATP + UDP-N-acetylmuramoyl-L-alanyl-gamma-D-glutamyl-meso-2,6-diaminopimelate + D-Alanyl-D-alanine <=> ADP + Orthophosphate + UDP-N-acetylmuramoyl-L-alanyl-D-glutamyl-6-carboxy-L-lysyl-D-alanyl-D-alanine (R04617, EC 6.3.2.10). Catalysed by UDP-N-acetylmuramoyl-tripeptide--D-alanyl-D-alanine ligase: D8B20_03275.
UDP-N-acetylmuramoyl-L-alanyl-D-glutamyl-6-carboxy-L-lysyl-D-alanyl-D-alanine + di-trans,poly-cis-Undecaprenyl phosphate => Undecaprenyl-diphospho-N-acetylmuramoyl-L-alanyl-D-glutamyl-meso-2,6-diaminopimeloyl-D-alanyl-D-alanine. UDP-N-acetylmuramoyl-L-alanyl-D-glutamyl-6-carboxy-L-lysyl-D-alanyl-D-alanine + di-trans,poly-cis-Undecaprenyl phosphate <=> UMP + Undecaprenyl-diphospho-N-acetylmuramoyl-L-alanyl-D-glutamyl-meso-2,6-diaminopimeloyl-D-alanyl-D-alanine (R05630, EC 2.7.8.13). Catalysed by phospho-N-acetylmuramoyl-pentapeptide-transferase: D8B20_03280.
Undecaprenyl-diphospho-N-acetylmuramoyl-L-alanyl-D-glutamyl-meso-2,6-diaminopimeloyl-D-alanyl-D-alanine => Undecaprenyl-diphospho-N-acetylmuramoyl-(N-acetylglucosamine)-L-alanyl-D-glutamyl-meso-2,6-diaminopimeloyl-D-alanyl-D-alanine. Undecaprenyl-diphospho-N-acetylmuramoyl-L-alanyl-D-glutamyl-meso-2,6-diaminopimeloyl-D-alanyl-D-alanine + UDP-N-acetyl-alpha-D-glucosamine <=> Undecaprenyl-diphospho-N-acetylmuramoyl-(N-acetylglucosamine)-L-alanyl-D-glutamyl-meso-2,6-diaminopimeloyl-D-alanyl-D-alanine + UDP (R05032, EC 2.4.1.227). Catalysed by UDP-N-acetylglucosamine--N-acetylmuramyl-(pentapeptide) pyrophosphoryl-undecaprenol N-acetylglucosamine transferase: murG.
UDP-N-acetyl-3-(1-carboxyvinyl)-D-glucosamine => UDP-N-acetylmuramate. UDP-N-acetylmuramate + NADP+ <=> UDP-N-acetyl-3-(1-carboxyvinyl)-D-glucosamine + NADPH + H+ (R03192, EC 1.3.1.98). Catalysed by UDP-N-acetylmuramate dehydrogenase: D8B20_00915.
D-Alanine <=> D-Alanyl-D-alanine. ATP + 2 D-Alanine <=> ADP + Orthophosphate + D-Alanyl-D-alanine (R01150, EC 6.3.2.4). Catalysed by D-alanine-D-alanine ligase: D8B20_03305, D8B20_14890.
trans,trans-Farnesyl diphosphate => di-trans,poly-cis-Undecaprenyl diphosphate. trans,trans-Farnesyl diphosphate + 8 Isopentenyl diphosphate <=> di-trans,poly-cis-Undecaprenyl diphosphate + 8 Diphosphate (R06447, EC 2.5.1.31). Catalysed by undecaprenyl diphosphate synthase: D8B20_03665.
di-trans,poly-cis-Undecaprenyl diphosphate => di-trans,poly-cis-Undecaprenyl phosphate. di-trans,poly-cis-Undecaprenyl diphosphate + H2O <=> di-trans,poly-cis-Undecaprenyl phosphate + Orthophosphate (R05627, EC 3.6.1.27). Catalysed by undecaprenyl-diphosphatase: D8B20_14800; undecaprenyl-diphosphatase: D8B20_06010, D8B20_21040.

Other genes on the map
D8B20_01945: monofunctional biosynthetic peptidoglycan transglycosylase [K03814; EC 2.4.99.28]
D8B20_16075: carboxypeptidase/penicillin-binding protein 1A [K05366; EC 2.4.99.28, 3.4.16.4]
D8B20_03550: bifunctional glycosyl transferase/transpeptidase [K05365; EC 2.4.99.28, 3.4.16.4]
D8B20_12735: penicillin-binding protein 1C [K05367; EC 2.4.99.28]
ftsW (D8B20_03290): cell division protein FtsW [K03588; EC 2.4.99.28]
rodA (D8B20_05060): rod shape-determining protein RodA [K05837; EC 2.4.99.28]
D8B20_05065: penicillin-binding protein 2 [K05515; EC 3.4.16.4]
mrdA (D8B20_14465): penicillin-binding protein 2 [K05515; EC 3.4.16.4]
D8B20_03265: peptidoglycan glycosyltransferase FtsI [K03587; EC 3.4.16.4]
D8B20_13900: peptidoglycan synthase [K03587; EC 3.4.16.4]
D8B20_05050: serine-type D-Ala-D-Ala carboxypeptidase [K07258; EC 3.4.16.4]
D8B20_06005: serine-type D-Ala-D-Ala carboxypeptidase [K07258; EC 3.4.16.4]
dacD (D8B20_10915): serine-type D-Ala-D-Ala carboxypeptidase DacD [K07258; EC 3.4.16.4]
D8B20_02140: serine-type D-Ala-D-Ala carboxypeptidase [K07259; EC 3.4.16.4, 3.4.21.-]

Compounds on the reference map, across all species
UDP-N-acetyl-alpha-D-glucosamine; D-Alanine; trans,trans-Farnesyl diphosphate; UDP-N-acetylmuramoyl-L-alanyl-D-glutamate; D-Alanyl-D-alanine; UDP-N-acetylmuramate; UDP-N-acetylmuramoyl-L-alanine; di-trans,poly-cis-Undecaprenyl diphosphate; UDP-N-acetyl-3-(1-carboxyvinyl)-D-glucosamine; UDPMurNAc(oyl-L-Ala-D-gamma-Glu-L-Lys-D-Ala-D-Ala); MurAc(oyl-L-Ala-D-gamma-Glu-L-Lys-D-Ala-D-Ala)-diphospho-undecaprenol; UDP-N-acetylmuramoyl-L-alanyl-gamma-D-glutamyl-meso-2,6-diaminopimelate; UDP-N-acetylmuramoyl-L-alanyl-D-glutamyl-6-carboxy-L-lysyl-D-alanyl-D-alanine; UDP-N-acetylmuramoyl-L-alanyl-gamma-D-glutamyl-L-lysine; Undecaprenyl-diphospho-N-acetylmuramoyl-(N-acetylglucosamine)-L-alanyl-gamma-D-glutamyl-L-lysyl-D-alanyl-D-alanine; Undecaprenyl-diphospho-N-acetylmuramoyl-(N-acetylglucosamine)-L-alanyl-D-isoglutaminyl-L-lysyl-D-alanyl-D-alanine; Undecaprenyl-diphospho-N-acetylmuramoyl-(N-acetylglucosamine)-L-alanyl-D-isoglutaminyl-L-lysyl-(glycyl)5-D-alanyl-D-alanine; Crosslinked peptidoglycan; Undecaprenyl-diphospho-N-acetylmuramoyl-L-alanyl-D-glutamyl-meso-2,6-diaminopimeloyl-D-alanyl-D-alanine; Undecaprenyl-diphospho-N-acetylmuramoyl-(N-acetylglucosamine)-L-alanyl-D-glutamyl-meso-2,6-diaminopimeloyl-D-alanyl-D-alanine; Undecaprenyl-diphospho-N-acetylmuramoyl-(N-acetylglucosamine)-L-alanyl-D-isoglutaminyl-L-lysyl-(glycyl)-D-alanyl-D-alanine; Undecaprenyl-diphospho-N-acetylmuramoyl-(N-acetylglucosamine)-L-alanyl-D-isoglutaminyl-L-lysyl-(glycyl)3-D-alanyl-D-alanine; Undecaprenyl-diphospho-N-acetylmuramoyl-(N-acetylglucosamine)-L-alanyl-gamma-D-glutamyl-L-lysyl-(L-alanyl-L-alanyl)-D-alanyl-D-alanine; Undecaprenyl-diphospho-N-acetylmuramoyl-(N-acetylglucosamine)-L-alanyl-gamma-D-glutamyl-L-lysyl-(L-alanyl)-D-alanyl-D-alanine; di-trans,poly-cis-Undecaprenyl phosphate; di-trans,poly-cis-Undecaprenol; UDP-N-acetyl-alpha-D-muramoyl-L-alanyl-L-glutamate

Related pathways
D-Amino acid metabolism; Amino sugar and nucleotide sugar metabolism; Terpenoid backbone biosynthesis
